Mycobacterium kiyosense IWGMT90018-18076

Carbohydrate-active enzymes of this genome, by CAZy family (locus or protein name [GenBank protein]).
Taxonomy ID: 2871094
Lineage: cellular organisms; Bacteria; Bacillati; Actinomycetota; Actinomycetes; Mycobacteriales; Mycobacteriaceae; Mycobacterium
Glycoside Hydrolases (GH) in 36 proteins; GlycosylTransferases (GT) in 55 proteins; Carbohydrate Esterases (CE) in 20 proteins; Carbohydrate-Binding Modules (CBM) in 6 proteins

GH3 (2): IWGMT90018_04400 (BglS) [BDB39994.1]; IWGMT90018_05170 (LpqI) [BDB40071.1]
GH5 (3): IWGMT90018_60730 (fragment) [BDB45627.1]; IWGMT90018_48530 (fragment) [BDB44407.1]; IWGMT90018_48540 (fragment) [BDB44408.1]
GH6 (1): IWGMT90018_01520 (Cela1) [BDB39706.1]
GH13 (5): IWGMT90018_20090 (AglA) [BDB41563.1]; IWGMT90018_29770 [BDB42531.1]; IWGMT90018_03300 (TreS) [BDB39884.1]; IWGMT90018_33820 (TreY) [BDB42936.1]; IWGMT90018_42490 (GlgE) [BDB43803.1]
GH15 (1): IWGMT90018_20850 [BDB41639.1]
GH16 (2): IWGMT90018_28770 [BDB42431.1]; IWGMT90018_05820 [BDB40136.1]
GH38 (1): IWGMT90018_09800 [BDB40534.1]
GH57 (1): IWGMT90018_18120 [BDB41366.1]
GH65 (2): IWGMT90018_11620 [BDB40716.1]; IWGMT90018_31350 [BDB42689.1]
GH76 (1): IWGMT90018_06760 [BDB40230.1]
GH77 (1): IWGMT90018_30630 (MalQ) [BDB42617.1]
GH92 (1): IWGMT90018_09440 (fragment) [BDB40498.1]
GH178 (1): IWGMT90018_28670 (fragment) [BDB42421.1]
GH183 (2): IWGMT90018_31400 [BDB42694.1]; IWGMT90018_06560 (fragment) [BDB40210.1]
GHnc (8): IWGMT90018_16200 [BDB41174.1]; IWGMT90018_17200 (fragment) [BDB41274.1]; IWGMT90018_29460 (RpfC) [BDB42500.1]; IWGMT90018_28720 [BDB42426.1]; IWGMT90018_20300 (fragment) [BDB41584.1]; IWGMT90018_48300 [BDB44384.1]; IWGMT90018_51310 (LpqU) [BDB44685.1]; IWGMT90018_41150 [BDB43669.1]
GT1 (5): IWGMT90018_17960 [BDB41350.1]; IWGMT90018_31840 [BDB42738.1]; IWGMT90018_34320 (fragment) [BDB42986.1]; IWGMT90018_38530 [BDB43407.1]; IWGMT90018_34330 (fragment) [BDB42987.1]
GT2 (14): IWGMT90018_21530 [BDB41707.1]; IWGMT90018_27520 [BDB42306.1]; IWGMT90018_13150 (WbbL) [BDB40869.1]; IWGMT90018_10190 (MftF) [BDB40573.1]; IWGMT90018_18560 [BDB41410.1]; IWGMT90018_59030 [BDB45457.1]; IWGMT90018_61170 (Glft1) [BDB45671.1]; IWGMT90018_61550 [BDB45709.1]; IWGMT90018_58220 [BDB45376.1]; IWGMT90018_34180 (fragment) [BDB42972.1]; IWGMT90018_34450 (fragment) [BDB42999.1]; IWGMT90018_34190 (fragment) [BDB42973.1]; IWGMT90018_34510 [BDB43005.1]; IWGMT90018_34400 (fragment) [BDB42994.1]
GT4 (12): IWGMT90018_08150 (MshA) [BDB40369.1]; IWGMT90018_08950 (MgtA) [BDB40449.1]; IWGMT90018_25000 (PimB) [BDB42054.1]; IWGMT90018_28650 [BDB42419.1]; IWGMT90018_18110 [BDB41365.1]; IWGMT90018_04930 [BDB40047.1]; IWGMT90018_54730 [BDB45027.1]; IWGMT90018_59060 [BDB45460.1]; IWGMT90018_51710 [BDB44725.1]; IWGMT90018_48420 (GlgA) (fragment) [BDB44396.1]; IWGMT90018_36860 (PimA) [BDB43240.1]; IWGMT90018_31020 [BDB42656.1]
GT20 (1): IWGMT90018_56440 (OtsA) (fragment) [BDB45198.1]
GT26 (1): IWGMT90018_51620 [BDB44716.1]
GT28 (1): IWGMT90018_25300 (MurG) [BDB42084.1]
GT35 (3): IWGMT90018_17300 [BDB41284.1]; IWGMT90018_42460 (fragment) [BDB43800.1]; IWGMT90018_42470 (fragment) [BDB43801.1]
GT39 (1): IWGMT90018_51820 (PmT) [BDB44736.1]
GT51 (2): IWGMT90018_00640 (fragment) [BDB39618.1]; IWGMT90018_58870 (Pona2) [BDB45441.1]
GT53 (3): IWGMT90018_61380 (EmbB) [BDB45692.1]; IWGMT90018_61370 (EmbA) [BDB45691.1]; IWGMT90018_61350 (EmbC) [BDB45689.1]
GT81 (1): IWGMT90018_48460 [BDB44400.1]
GT83 (1): IWGMT90018_32920 [BDB42846.1]
GT85 (1): IWGMT90018_61340 [BDB45688.1]
GT87 (3): IWGMT90018_25070 (fragment) [BDB42061.1]; IWGMT90018_56850 [BDB45239.1]; IWGMT90018_49100 (PimE) (fragment) [BDB44464.1]
GT89 (1): IWGMT90018_61520 (AftB) [BDB45706.1]
GT119 (2): IWGMT90018_25290 (FtsW) [BDB42083.1]; IWGMT90018_00240 (RodA) [BDB39578.1]
GTnc (1): IWGMT90018_54750 [BDB45029.1]
GTnc+GT4 (1): IWGMT90018_51650 [BDB44719.1]
CE1 (7): IWGMT90018_21420 (Fbpb_1) [BDB41696.1]; IWGMT90018_29420 (Fbpb_2) [BDB42496.1]; IWGMT90018_03330 (FbpC) [BDB39887.1]; IWGMT90018_61500 (Mpt51) [BDB45704.1]; IWGMT90018_61510 (Fbpb_3) [BDB45705.1]; IWGMT90018_47640 (fragment) [BDB44318.1]; IWGMT90018_47630 (fragment) [BDB44317.1]
CE4 (1): IWGMT90018_50310 [BDB44585.1]
CE5 (8): IWGMT90018_10910 (fragment) [BDB40645.1]; IWGMT90018_28610 [BDB42415.1]; IWGMT90018_28730 (Cut2) [BDB42427.1]; IWGMT90018_10920 (Cut3) [BDB40646.1]; IWGMT90018_12650 [BDB40819.1]; IWGMT90018_02680 [BDB39822.1]; IWGMT90018_60120 (Cut5) [BDB45566.1]; IWGMT90018_55220 [BDB45076.1]
CE9 (1): IWGMT90018_12210 (NagA) [BDB40775.1]
CE14 (3): IWGMT90018_16640 [BDB41218.1]; IWGMT90018_50530 (McA) [BDB44607.1]; IWGMT90018_49010 (MshB) [BDB44455.1]
CBM2 (1): IWGMT90018_35920 [BDB43146.1]
CBM48+GH13 (4): IWGMT90018_42500 (GlgB) [BDB43804.1]; IWGMT90018_33830 (TreZ) [BDB42937.1]; IWGMT90018_33810 (Glgx_2) [BDB42935.1]; IWGMT90018_31420 (Glgx_1) [BDB42696.1]
CBM50 (1): IWGMT90018_20330 [BDB41587.1]